AMP biosynthesis via salvage pathway in Natrinema versiforme JCM 10478

Class: Purine metabolism. Proteins placed by automatic annotation (unreviewed entries).

Sub-pathway: AMP from ADP
Step 1 of 1: adenylate kinase (EC 2.7.4.3). Genes: adk (C489_09641, L9Y4J6)
  AMP + ATP = 2 ADP [RHEA:12973]
